Organism: Beggiatoa alba B18LD. Proteins placed by automatic annotation (unreviewed entries).

Member: glycerol-3-phosphate dehydrogenase [NAD(P)(+)] (EC 1.1.1.94); glycerol-3-phosphate dehydrogenase (NAD(+)) (EC 1.1.1.8). Genes: gpsA (BegalDRAFT_1769, I3CGA2)
  sn-glycerol 3-phosphate + NAD(+) = dihydroxyacetone phosphate + NADH + H(+) [RHEA:11092]
  sn-glycerol 3-phosphate + NADP(+) = dihydroxyacetone phosphate + NADPH + H(+) [RHEA:11096]

Pathway: glycerophospholipid metabolism (membrane lipid metabolism) in Beggiatoa alba B18LD.
